Organism: Echinococcus granulosus. Proteins placed by automatic annotation (unreviewed entries).

Other members. Genes: EGR_01545 (U6IYI1)

Pathway: L-lysine degradation via saccharopine pathway (amino-acid degradation) in Echinococcus granulosus.
